Pathway: Pentose and glucuronate interconversions - Fervidibacillus albus
KEGG pathway faf00040
Organism: Fervidibacillus albus (Prokaryotes > Bacteria > Bacilli > Fervidibacillus)
Projected from a reference pathway through KEGG orthologs, so not all of it need apply to this organism.
Only part of this genome's gene assignments is listed here.
Class: Metabolism > Carbohydrate metabolism

## Reactions
  D-Glucose 1-phosphate => UDP-glucose. UTP + D-Glucose 1-phosphate <=> Diphosphate + UDP-glucose (R00289, EC 2.7.7.9). Catalysed by UTP--glucose-1-phosphate uridylyltransferase: galU (OE104_14525).
  D-Ribulose 5-phosphate <=> D-Xylulose 5-phosphate (R01529, EC 5.1.3.1). Catalysed by ribulose-phosphate 3-epimerase: rpe (OE104_04930).
  D-Ribitol 5-phosphate <=> CDP-ribitol. CTP + D-Ribitol 5-phosphate <=> Diphosphate + CDP-ribitol (R02921, EC 2.7.7.40). Catalysed by D-ribitol-5-phosphate cytidylyltransferase: OE104_14475.
